Arabinogalactan biosynthesis - Mycobacterium - Corynebacterium striatum
KEGG pathway cstr00572
Organism: Corynebacterium striatum (Prokaryotes > Bacteria > Actinomycetota > Corynebacterium)
Derived from the reference map by orthology, which does not show that the pathway is active here.
Class: Metabolism > Glycan biosynthesis and metabolism

Galactofuranan biosynthesis, decaprenyl phosphate + UDP-GlcNAc (+ dTDP-Rha/UDP-Galf) => GL-5 (module M00888, complete in this genome):
(1) Decaprenol phosphate + UDP-N-acetyl-D-glucosamine => GlcNAc-pyrophosphoryldecaprenol. UDP-N-acetyl-D-glucosamine + Decaprenol phosphate <=> UMP + GlcNAc-pyrophosphoryldecaprenol (R12075, EC 2.7.8.35). Catalysed by UDP-GlcNAc:undecaprenyl-phosphate/decaprenyl-phosphate GlcNAc-1-phosphate transferase: CBE89_08190.
(2) GlcNAc-pyrophosphoryldecaprenol + dTDP-L-rhamnose => Rhamnosyl-N-acetyl-glucosaminyl-decaprenyl diphosphate. dTDP-L-rhamnose + GlcNAc-pyrophosphoryldecaprenol <=> dTDP + Rhamnosyl-N-acetyl-glucosaminyl-decaprenyl diphosphate (R12077, EC 2.4.1.289). Catalysed by N-acetylglucosaminyl-diphospho-decaprenol L-rhamnosyltransferase: CBE89_10260.
(3) Rhamnosyl-N-acetyl-glucosaminyl-decaprenyl diphosphate + UDP-alpha-D-galactofuranose => Glycolipid 3. UDP-alpha-D-galactofuranose + Rhamnosyl-N-acetyl-glucosaminyl-decaprenyl diphosphate <=> UDP + Glycolipid 3 (R12078, EC 2.4.1.287). Catalysed by rhamnopyranosyl-N-acetylglucosaminyl-diphospho-decaprenol beta-1,3/1,4-galactofuranosyltransferase: CBE89_00335.
(4) Glycolipid 3 => Glycolipid 4. UDP-alpha-D-galactofuranose + Glycolipid 3 <=> UDP + Glycolipid 4 (R12079, EC 2.4.1.287). Catalysed by rhamnopyranosyl-N-acetylglucosaminyl-diphospho-decaprenol beta-1,3/1,4-galactofuranosyltransferase: CBE89_00335.
(5) Glycolipid 4 => Glycolipid 5. UDP-alpha-D-galactofuranose + Glycolipid 4 <=> UDP + Glycolipid 5 (R12080, EC 2.4.1.288). Catalysed by galactofuranosylgalactofuranosylrhamnosyl-N-acetylglucosaminyl-diphospho-decaprenol beta-1,5/1,6-galactofuranosyltransferase: CBE89_02080.

Further reactions:
* AGP + Trehalose monomycolate => mAGP. Trehalose monomycolate + AGP <=> alpha,alpha-Trehalose + mAGP (R13278, EC 2.3.1.-). Catalysed by diacylglycerol O-acyltransferase / trehalose O-mycolyltransferase / mycolyltransferase Ag85: CBE89_02100.

Other genes on the map:
* CBE89_00375: hypothetical protein [K13686; EC 2.4.2.46]
* CBE89_02095: hypothetical protein [K13687; EC 2.4.2.-]
* CBE89_06370: arabinofuranosyl transferase [K16647; EC 2.4.2.47]
* CBE89_02195: hypothetical protein [K16648; EC 2.4.2.-]
* CBE89_10265: LytR family transcriptional regulator [K27775]

Modules complete in this genome:
* Galactofuranan biosynthesis, decaprenyl phosphate + UDP-GlcNAc (+ dTDP-Rha/UDP-Galf) => GL-5 (M00888)
